ABC transporters - Pseudomonas hygromyciniae
KEGG pathway phyg02010
Organism: Pseudomonas hygromyciniae (Prokaryotes > Bacteria > other Gammaproteobacteria > Pseudomonas)
Genes are placed on KEGG's reference pathway by orthology. The organism may not use every step.
Only part of this genome's gene assignments is listed here.
Class: Environmental Information Processing > Membrane transport

The ATP-binding cassette (ABC) transporters form one of the largest known protein families, and are widespread in bacteria, archaea, and eukaryotes. They couple ATP hydrolysis to active transport of a wide variety of substrates such as ions, sugars, lipids, sterols, peptides, proteins, and drugs. The structure of a prokaryotic ABC transporter usually consists of three components; typically two integral membrane proteins each having six transmembrane segments, two peripheral proteins that bind and hydrolyze ATP, and a periplasmic (or lipoprotein) substrate-binding protein. Many of the genes for the three components form operons as in fact observed in many bacterial and archaeal genomes. On the other hand, in a typical eukaryotic ABC transporter, the membrane spanning protein and the ATP-binding protein are fused, forming a multi-domain protein with the membrane-spanning domain (MSD) and the nucleotide-binding domain (NBD).

[Interactions and regulation (reference wiring, genes placed by orthology)]
- Sulfate/Thiosulfate is linked to the complex of cysW + cysT (relation type not given).
- Orthophosphate is linked to pstA (relation type not given).
- L-Lysine/L-Arginine/L-Ornithine is linked to JTY93_23155 [hisQ] (relation type not given).
- Orthophosphoric monoester is linked to the complex of phnC + phnE + phnD (relation type not given).
- L-Histidine is linked to JTY93_23155 [hisQ] (relation type not given).
- Taurine is linked to the complex of tauB + tauC + tauA (relation type not given).
- Alkanesulfonate is linked to JTY93_26035 [ssuA] (relation type not given).
- Fe3+ is linked to JTY93_25790 [afuA] (relation type not given).
- Molybdate is linked to the complex of modC + modB + modA (relation type not given).
- L-Cystine is linked to the complex of yecC + tcyL + tcyJ (relation type not given).
- Lipoprotein is linked to lolD (relation type not given).
- Putrescine is linked to potA (relation type not given).
- Lipopolysaccharide is linked to the complex of lptB + lptG + lptF (relation type not given).
- Heme is linked to the complex of ccmA + ccmB (relation type not given).
- Maltose/Maltodextrin is linked to ugpC (relation type not given).
- Galactose oligosaccharide/Cyclomaltodextrin/Maltodextrin is linked to ugpC (relation type not given).
- Melibiose/Raffinose/Isomaltotriose is linked to ugpC (relation type not given).
- Mannitol/D-Sorbitol is linked to ugpC (relation type not given).
- D-Methionine is linked to JTY93_00345 [metN] (relation type not given).
- Urea is linked to the complex of urtE + urtD + urtC + urtB + urtA (relation type not given).
- Sucrose/Maltose/alpha,alpha-Trehalose is linked to ugpC (relation type not given).
- Dipeptide/Heme/5-Aminolevulinate is linked to JTY93_22375 [dppA]/JTY93_22380 [dppA]/JTY93_22390 [dppA] (relation type not given).
- alpha,alpha-Trehalose/Maltose is linked to ugpC (relation type not given).
- Cellobiose is linked to ugpC (relation type not given).
- alpha-1,5-L-Arabinobiose/alpha-1,5-L-Arabinotriose/alpha-1,5-L-Arabinotetraose is linked to ugpC (relation type not given).
- Chitobiose is linked to ugpC (relation type not given).
- Phospholipid is linked to the complex of JTY93_22080 [mlaF] + JTY93_00470 [mlaD] (relation type not given).
- D-Glucose/D-Mannose is linked to the complex of ugpC + JTY93_20060 [gtsA] (relation type not given).

[Genes]
- JTY93_25790: putative 2-aminoethylphosphonate ABC transporter substrate-binding protein [K02012]
- modC (JTY93_11830): molybdate transport system ATP-binding protein [K02017; EC 7.3.2.5]
- modB (JTY93_11835): molybdate transport system permease protein [K02018]
- modA (JTY93_11840): molybdate transport system substrate-binding protein [K02020]
- pstA (JTY93_06645): phosphate transport system permease protein [K02038]
- pstA (JTY93_26900): phosphate transport system permease protein [K02038]
- phnC (JTY93_07785): phosphonate transport system ATP-binding protein [K02041; EC 7.3.2.2]
- phnE (JTY93_07795): phosphonate transport system permease protein [K02042]
- phnD (JTY93_07790): phosphonate transport system substrate-binding protein [K02044]
- cysT (JTY93_00870): sulfate/thiosulfate transport system permease protein [K02046]
- cysW (JTY93_00875): sulfate/thiosulfate transport system permease protein [K02047]
- JTY93_22080: ATP-binding cassette domain-containing protein [K02065]
- JTY93_00470: MCE family protein [K02067]
- JTY93_00345: methionine ABC transporter ATP-binding protein [K02071]
- ccmA (JTY93_07735): heme exporter protein A [K02193; EC 7.6.2.5]
- ccmB (JTY93_07740): heme exporter protein B [K02194]
- ccmD (JTY93_07750): heme exporter protein D [K02196]
- tcyJ (JTY93_01100): cystine ABC transporter substrate-binding protein [K02424]
- JTY93_09990: MacB family efflux pump subunit [K05685; EC 7.6.2.-]
- rbsD (JTY93_17375): D-ribose pyranase [K06726; EC 5.4.99.62]
- lptB (JTY93_22105): lipopolysaccharide export system ATP-binding protein [K06861; EC 7.5.2.5]
- lptF (JTY93_21435): lipopolysaccharide export system permease protein [K07091]
- lolD (JTY93_18050): lipoprotein-releasing system ATP-binding protein [K09810; EC 7.6.2.-]
- ftsX (JTY93_25655): cell division transport system permease protein [K09811]
- ftsE (JTY93_25660): cell division transport system ATP-binding protein [K09812]
- tcyL (JTY93_01095): L-cystine transport system permease protein [K10009]
- yecC (JTY93_01090): L-cystine transport system ATP-binding protein [K10010; EC 7.4.2.1]
- JTY93_23155: ABC transporter permease subunit [K10016]
- ugpC (JTY93_13500): multiple sugar transport system ATP-binding protein [K10111; EC 7.5.2.-]
- ugpC (JTY93_20045): multiple sugar transport system ATP-binding protein [K10112; EC 7.5.2.-]
- tauB (JTY93_01130): taurine transport system ATP-binding protein [K10831; EC 7.6.2.7]
- potA (JTY93_25975): putrescine transport system ATP-binding protein [K11076; EC 7.6.2.16]
- msbA (JTY93_02220): ATP-binding cassette, subfamily B, bacterial MsbA [K11085; EC 7.5.2.6]
- lptG (JTY93_21430): lipopolysaccharide export system permease protein [K11720]
- urtA (JTY93_02745): urea transport system substrate-binding protein [K11959]
- urtB (JTY93_02740): urea transport system permease protein [K11960]
- urtC (JTY93_02735): urea transport system permease protein [K11961]
- urtD (JTY93_02730): urea transport system ATP-binding protein [K11962]
- urtE (JTY93_02725): urea transport system ATP-binding protein [K11963]
- JTY93_22375: ABC transporter substrate-binding protein [K12368]
- JTY93_22380: ABC transporter substrate-binding protein [K12368]
- JTY93_22390: ABC transporter substrate-binding protein [K12368]
- JTY93_12970: type I secretion system permease/ATPase [K12536]
- tauA (JTY93_01135): taurine transport system substrate-binding protein [K15551]
- tauA (JTY93_26055): taurine transport system substrate-binding protein [K15551]
- tauC (JTY93_01125): taurine transport system permease protein [K15552]
- JTY93_26035: sulfonate ABC transporter substrate-binding protein [K15553]
- JTY93_20060: carbohydrate ABC transporter substrate-binding protein [K17315]
- JTY93_10880: ABC transporter ATP-binding protein [K19340]
- JTY93_10885: ABC transporter permease [K19341]
- JTY93_00865: sulfate ABC transporter substrate-binding protein [K23163]
